Lipoprotein biosynthesis (signal peptide cleavage) in Desulfovibrio porci

Class: Protein modification. Proteins placed by automatic annotation (unreviewed entries).

Other members. Genes: lspA (FYJ44_11430, A0A6L5XNS7)
